MapMan bin: RNA biosynthesis > RNA polymerase III-dependent transcription > TFIIIc transcription factor complex > component TFC2/YY1
Species: Spirodela polyrhiza
Database: MapMan bin assignment (PLAZA 5.0)
Identifier: 15.4.4.2
Parent bin: RNA biosynthesis > RNA polymerase III-dependent transcription > TFIIIc transcription factor complex

Genes assigned to this bin (1):
- Spipo9G0043100
